Organism: Aegilops tauschii
Source: MapMan bin assignment (PLAZA 5.0)

Genes assigned to this bin (4):
AET1Gv20637600, AET2Gv20408300, AET3Gv20178700, AET7Gv20364800

MapMan bin: Chromatin organisation > nucleosome remodeling > other chromatin remodeling activities > SSO1653-like group > chromatin remodeling factor (ERCC6)
Identifier: 12.4.8.2.3
Parent bin: Chromatin organisation > nucleosome remodeling > other chromatin remodeling activities > SSO1653-like group
